Organism: Elaeis guineensis
Source: OilpalmCyc enzyme list, placed on PMN pathways by enzyme name (computationally predicted pathway/genome database)

Reaction steps:
1. 2 catechol + dioxygen => 2 H2O + 2 1,2-benzoquinone (EC 1.10.3.1)
   enzyme: catechol oxidase, encoded by p5.00_sc00102_p0003, p5.00_sc02648_p0002, p5.00_sc02783_p0001, p5.00_sc11175_p0001, p5.00_sc11267_p0001, p5.00_sc00052_p0001

Genes (6): p5.00_sc00102_p0003, p5.00_sc02648_p0002, p5.00_sc02783_p0001, p5.00_sc11175_p0001, p5.00_sc11267_p0001, p5.00_sc00052_p0001

This is the pathway o-diquinones biosynthesis

Identifier: PWY-6752
Synonyms: biosynthesis of o-diquinones; fruit browning
Pathway class: Aromatic Compound Biosynthesis
Expected taxonomic range: Embryophyta
Expected taxonomic range: Embryophyta
References: PMID 20039636, 7948897, 15826049, 7678763, 8098228

Summary (from the reference record of this pathway):
One of the reasons for fruit browning is the catalytic oxidation of phenolic substrates by polyphenoloxidase (PPO). Polyphenol oxidases catalyze two distinct reactions: the hydroxylation of monophenols to o-diphenols (EC 1.14.18.1), and the dehydrogenation of o-dihydroxyphenols to o-quinones (EC 1.10.3.1). The products of the latter reaction are strong electrophiles that autoxidize, forming melanin, and are also capable of covalently modifying and crosslinking a variety of cellular nucleophiles. The formation of quinone adducts, usually brown or black, is the primary effect of PPO on fruit browning [PMID 7678763]. Some PPO endogenous substrates that have been identified in the pericarp tissues include flavan-3-ols and their dimers in lychee and longan, proanthocyanidins, (+)-catechin, and phlorizin in apple, dopamine in banana, and (-)-epicatechin and proanthocyanidin A2 in rambutan [PMID 20722899]. This pathway shows the biosynthesis of a typical o-diquinone, 1,2-benzoquinone, by the action of catechol oxidases in potato tubers [PMID 7678763] and fruits of tomato plants [PMID 8098228]. In tomato the PPOs belong to a gene family of seven members. They fall into three structural classes and all are located on chromosome 8. The PPOs encode copper-binding sites typical of bacterial and fungal PPOs [PMID 8098228]. Understanding this pathway is crucial to finding ways of delaying or preventing browning, as pericarp browning of fruits has serious commercial implications for storage and transport
